Organism: Roseibium album. Proteins placed by automatic annotation (unreviewed entries).

Sub-pathway: isopentenyl diphosphate from 1-deoxy-D-xylulose 5-phosphate
Step 1 of 6: 1-deoxy-D-xylulose-5-phosphate reductoisomerase (EC 1.1.1.267). Genes: dxr (LA5096_01964, A0A0M7B0P6)
  2-C-methyl-D-erythritol 4-phosphate + NADP(+) = 1-deoxy-D-xylulose 5-phosphate + NADPH + H(+) [RHEA:13717]
Step 3 of 6: 4-(cytidine 5'-diphospho)-2-C-methyl-D-erythritol kinase (EC 2.7.1.148). Genes: ispE (LA5096_00293, A0A0M7AG96)
  4-CDP-2-C-methyl-D-erythritol + ATP = 4-CDP-2-C-methyl-D-erythritol 2-phosphate + ADP + H(+) [RHEA:18437]
Step 4 of 6: 2-C-methyl-D-erythritol 2,4-cyclodiphosphate synthase (EC 4.6.1.12); 2-C-methyl-D-erythritol 4-phosphate cytidylyltransferase (EC 2.7.7.60). Genes: ispDF (LA5096_05301, A0A0M6ZHM6)
  4-CDP-2-C-methyl-D-erythritol 2-phosphate = 2-C-methyl-D-erythritol 2,4-cyclic diphosphate + CMP [RHEA:23864]
  2-C-methyl-D-erythritol 4-phosphate + CTP + H(+) = 4-CDP-2-C-methyl-D-erythritol + diphosphate [RHEA:13429]
Step 5 of 6: (E)-4-hydroxy-3-methylbut-2-enyl-diphosphate synthase (flavodoxin) (EC 1.17.7.3). Genes: ispG (LA5096_00990, A0A0M6Z862)
  (2E)-4-hydroxy-3-methylbut-2-enyl diphosphate + oxidized [flavodoxin] + H2O + 2 H(+) = 2-C-methyl-D-erythritol 2,4-cyclic diphosphate + reduced [flavodoxin] [RHEA:43604]
Step 6 of 6: 4-hydroxy-3-methylbut-2-enyl diphosphate reductase (EC 1.17.7.4). Genes: ispH (LA5096_03349, A0A0M6ZFG6)
  dimethylallyl diphosphate + 2 oxidized [2Fe-2S]-[ferredoxin] + H2O = (2E)-4-hydroxy-3-methylbut-2-enyl diphosphate + 2 reduced [2Fe-2S]-[ferredoxin] + 2 H(+) [RHEA:24825]
  isopentenyl diphosphate + 2 oxidized [2Fe-2S]-[ferredoxin] + H2O = (2E)-4-hydroxy-3-methylbut-2-enyl diphosphate + 2 reduced [2Fe-2S]-[ferredoxin] + 2 H(+) [RHEA:24488]

Pathway: isopentenyl diphosphate biosynthesis via DXP pathway (isoprenoid biosynthesis) in Roseibium album.
